A KEGG organism pathway
Organism: Enhydra lutris kenyoni (northern sea otter) (Eukaryotes > Animals > Mammals > Carnivora)
Genes are placed on KEGG's reference pathway by orthology. The organism may not use every step.

Reactions
* 2-Aminoethylphosphonate => CMP-2-aminoethylphosphonate. CTP + 2-Aminoethylphosphonate <=> Diphosphate + CMP-2-aminoethylphosphonate (R04247, EC 2.7.7.14). Catalysed by ethanolamine-phosphate cytidylyltransferase: 111160313.
* CMP-2-aminoethylphosphonate => Diacylglyceryl-2-aminoethylphosphonate. CMP-2-aminoethylphosphonate + 1,2-Diacyl-sn-glycerol <=> CMP + Diacylglyceryl-2-aminoethylphosphonate (R04920, EC 2.7.8.1). Catalysed by ethanolaminephosphotransferase: 111154106; choline/ethanolamine phosphotransferase: 111143467.
* N-Trimethyl-2-aminoethylphosphonate => CMP-N-trimethyl-2-aminoethylphosphonate. CTP + N-Trimethyl-2-aminoethylphosphonate <=> Diphosphate + CMP-N-trimethyl-2-aminoethylphosphonate (R02590, EC 2.7.7.15). Catalysed by choline-phosphate cytidylyltransferase: PCYT1B (111150513), PCYT1A (111155080).
* CMP-N-trimethyl-2-aminoethylphosphonate => Diacylglyceryl-N-trimethyl-2-aminoethylphosphonate. CMP-N-trimethyl-2-aminoethylphosphonate + 1,2-Diacyl-sn-glycerol <=> CMP + Diacylglyceryl-N-trimethyl-2-aminoethylphosphonate (R04922, EC 2.7.8.2). Catalysed by diacylglycerol cholinephosphotransferase: 111142085; choline/ethanolamine phosphotransferase: 111143467.

This pathway is Phosphonate and phosphinate metabolism - Enhydra lutris kenyoni (northern sea otter).
KEGG pathway elk00440
Class: Metabolism > Metabolism of other amino acids
